cokagem C.okamuranus carotenoid curated: arachidonate biosynthesis V (8-detaturase, mammals)
Organism: Cladosiphon okamuranus
3 reactions and 9 genes.

1. 3-oxo-(11Z,14Z)-icosa-11,14-dienoyl-CoA synthase
   malonyl-CoA + linoleoyl-CoA + H+ -> 3-oxo-(11Z,14Z)-icosa-11,14-dienoyl-CoA + CO2 + coenzyme A  (cytosol)
   Genes: (g11832.t1) or (g12369.t1) or (g4110.t1) or (g8072.t1) or (g7739.t1)

2. 3-oxo-arachidoyl-CoA reductase
   3-oxo-(11Z,14Z)-icosa-11,14-dienoyl-CoA + NADPH + H+ -> (3R)-hydroxy-(11Z,14Z)-icosa-11,14-dienoyl-CoA + NADP+  (cytosol)
   Genes: (g4389.t1) or (g5421.t1)

3. RXN-16096
   (3R)-hydroxy-(11Z,14Z)-icosa-11,14-dienoyl-CoA -> (2E, 11Z,14Z)-icosa-2,11,14-trienoyl-CoA + H2O  (cytosol)
   Genes: (g16356.t1) or (g8153.t1)